5-phospho-alpha-D-ribose 1-diphosphate biosynthesis in Bradyrhizobium frederickii

Class: Metabolic intermediate biosynthesis. Proteins placed by automatic annotation (unreviewed entries).

Sub-pathway: 5-phospho-alpha-D-ribose 1-diphosphate from D-ribose 5-phosphate (route I)
Step 1 of 1: ribose-phosphate diphosphokinase (EC 2.7.6.1). Genes: prs (E4K66_22725, A0A4Y9P5S0)
  D-ribose 5-phosphate + ATP = 5-phospho-alpha-D-ribose 1-diphosphate + AMP + H(+) [RHEA:15609]

Sub-pathway: 5-phospho-alpha-D-ribose 1-diphosphate from D-ribose 5-phosphate (route II)
Step 3 of 3: ribose 1,5-bisphosphate phosphokinase (EC 2.7.4.23). Genes: phnN (E4K66_09855, A0A4Y9L8N1)
  alpha-D-ribose 1,5-bisphosphate + ATP = 5-phospho-alpha-D-ribose 1-diphosphate + ADP [RHEA:20109]
